Tricarboxylic acid cycle in Sulfidibacter corallicola

Class: Carbohydrate metabolism. Proteins placed by automatic annotation (unreviewed entries).

Sub-pathway: (S)-malate from fumarate
Step 1 of 1: fumarate hydratase (EC 4.2.1.2). Genes: fumC (J3U87_08660, A0A8A4TSL2)
  (S)-malate = fumarate + H2O [RHEA:12460]

Sub-pathway: isocitrate from oxaloacetate
Step 1 of 2: citrate synthase (unknown stereospecificity) (EC 2.3.3.16); citrate (Si)-synthase (EC 2.3.3.1). Genes: J3U87_21010 (A0A8A4TFV6), J3U87_00295 (A0A8A4TMV4)
  oxaloacetate + acetyl-CoA + H2O = citrate + CoA + H(+) [RHEA:16845]
Step 2 of 2: aconitate hydratase (EC 4.2.1.3); 2-methylisocitrate dehydratase (EC 4.2.1.99). Genes: acnA (J3U87_19540, A0A8A4TE01)
  citrate = D-threo-isocitrate [RHEA:10336]
  (2S,3R)-3-hydroxybutane-1,2,3-tricarboxylate = 2-methyl-cis-aconitate + H2O [RHEA:17941]

Sub-pathway: succinate from succinyl-CoA (ligase route)
Step 1 of 1: succinate--CoA ligase (ADP-forming) (EC 6.2.1.5); succinate--CoA ligase (GDP-forming) (EC 6.2.1.4). Genes: sucC (J3U87_30395, A0A8A4TK01), sucD (J3U87_30400, A0A8A4TL34)
  succinate + ATP + CoA = succinyl-CoA + ADP + phosphate [RHEA:17661]
  GTP + succinate + CoA = succinyl-CoA + GDP + phosphate [RHEA:22120]

Not placed at a step:
Other members. Genes: J3U87_00300 (A0A8A4TPP4)
